Organism: Bordetella genomosp. 9. Proteins placed by automatic annotation (unreviewed entries).

Member: aconitate hydratase (EC 4.2.1.3); 2-methylcitrate dehydratase (EC 4.2.1.79). Genes: CAL13_06545 (A0A1W6YXT4), CAL26_18985 (A0A261R3Z1)
  citrate = D-threo-isocitrate [RHEA:10336]
  (2S,3S)-2-methylcitrate = 2-methyl-cis-aconitate + H2O [RHEA:17725]
Member: aconitate hydratase (EC 4.2.1.3); 2-methylisocitrate dehydratase (EC 4.2.1.99). Genes: CAL13_06390 (A0A1W6YXT9), CAL26_19090 (A0A261R3T9)
  citrate = D-threo-isocitrate [RHEA:10336]
  (2S,3R)-3-hydroxybutane-1,2,3-tricarboxylate = 2-methyl-cis-aconitate + H2O [RHEA:17941]
Member: methylisocitrate lyase (EC 4.1.3.30). Genes: prpB (CAL13_06555, A0A1W6YYE1)
  (2S,3R)-3-hydroxybutane-1,2,3-tricarboxylate = pyruvate + succinate [RHEA:16809]

Pathway: propanoate degradation (organic acid metabolism) in Bordetella genomosp. 9.
